GDP-L-fucose biosynthesis via de novo pathway in Pedobacter caeni

Class: Nucleotide-sugar biosynthesis. Proteins placed by automatic annotation (unreviewed entries).

Sub-pathway: GDP-L-fucose from GDP-alpha-D-mannose
Step 2 of 2: GDP-L-fucose synthase (EC 1.1.1.271). Genes: fcl (SAMN04488522_10798, A0A1M5M812)
  GDP-beta-L-fucose + NADP(+) = GDP-4-dehydro-alpha-D-rhamnose + NADPH + H(+) [RHEA:18885]
